# Glyoxylate and dicarboxylate metabolism - Candidatus Nitrososphaera gargensis
KEGG pathway nga00630
Organism: Candidatus Nitrososphaera gargensis (Prokaryotes > Archaea > Nitrososphaerota > Nitrososphaera)
Derived from the reference map by orthology, which does not show that the pathway is active here.
Class: Metabolism > Carbohydrate metabolism

## Glyoxylate cycle (module M00012, partly present)
Step 1: Acetyl-CoA + Oxaloacetate <=> Citrate. Citrate + CoA <=> Acetyl-CoA + H2O + Oxaloacetate (R00351, EC 2.3.3.5). Catalysed by 2-methylcitrate synthase: gltA (Ngar_c03720).
Step 2: Citrate <=> cis-Aconitate. Citrate <=> cis-Aconitate + H2O (R01325, EC 4.2.1.3). Catalysed by aconitate hydratase: aco (Ngar_c28500).
Step 3: cis-Aconitate <=> Isocitrate. Isocitrate <=> cis-Aconitate + H2O (R01900, EC 4.2.1.3). Catalysed by aconitate hydratase: aco.
Step 4: Isocitrate => Glyoxylate. Reaction R00479. No gene is listed for this step.
Step 5: Acetyl-CoA + Glyoxylate => (S)-Malate. Reaction R00472 or R00473 then R10612. No gene is listed for this step.
Step 6: (S)-Malate <=> Oxaloacetate. (S)-Malate + NAD+ <=> Oxaloacetate + NADH + H+ (R00342, EC 1.1.1.37). Catalysed by malate dehydrogenase: mdh (Ngar_c01960).

## Propanoyl-CoA metabolism, propanoyl-CoA => succinyl-CoA (module M00741, partly present)
Step 1: Propanoyl-CoA => (S)-Methylmalonyl-CoA. Reaction R01859. No gene is listed for this step.
Step 2: (S)-Methylmalonyl-CoA => (R)-Methylmalonyl-CoA. (R)-Methylmalonyl-CoA <=> (S)-Methylmalonyl-CoA (R02765, EC 5.1.99.1). Catalysed by methylmalonyl-CoA/ethylmalonyl-CoA epimerase: Ngar_c25040.
Step 3: (R)-Methylmalonyl-CoA <=> Succinyl-CoA (R00833, EC 5.4.99.2). Catalysed by methylmalonyl-CoA mutase, N-terminal domain: mut (Ngar_c25020); methylmalonyl-CoA mutase, C-terminal domain: Ngar_c24990.

## Further reactions
  Acetyl-CoA => Acetoacetyl-CoA. 2 Acetyl-CoA <=> CoA + Acetoacetyl-CoA (R00238, EC 2.3.1.9). Catalysed by acetyl-CoA C-acetyltransferase: Ngar_c00180, Ngar_c17490.
  (2S)-Ethylmalonyl-CoA <=> (2R)-Ethylmalonyl-CoA (R09979, EC 5.1.99.1). Catalysed by methylmalonyl-CoA/ethylmalonyl-CoA epimerase: Ngar_c25040.
  2-Phosphoglycolate => Glycolate. 2-Phosphoglycolate + H2O <=> Glycolate + Orthophosphate (R01334, EC 3.1.3.18). Catalysed by phosphoglycolate phosphatase: Ngar_c05550.
  Glyoxylate + L-Glutamate => 2-Oxoglutarate + Glycine. Glycine + 2-Oxoglutarate <=> Glyoxylate + L-Glutamate (R00372, EC 2.6.1.-). Catalysed by glyoxylate aminotransferase: Ngar_c25480.
  Glyoxylate => Glycine. L-Alanine + Glyoxylate <=> Pyruvate + Glycine (R00369, EC 2.6.1.-). Catalysed by glyoxylate aminotransferase: Ngar_c25480.
  Glycine => L-Serine. 5,10-Methylenetetrahydrofolate + Glycine + H2O <=> Tetrahydrofolate + L-Serine (R00945, EC 2.1.2.1). Catalysed by glycine hydroxymethyltransferase: glyA (Ngar_c32790).
  Hydroxypyruvate => D-Glycerate. D-Glycerate + NAD+ <=> Hydroxypyruvate + NADH + H+ (R01388, EC 1.1.1.26). Catalysed by glyoxylate reductase: gyaR (Ngar_c21030).
  Glycolate <=> Glyoxylate. Glycolate + NAD+ <=> Glyoxylate + NADH + H+ (R00717, EC 1.1.1.26). Catalysed by glyoxylate reductase: gyaR.
  L-Glutamate => L-Glutamine. ATP + L-Glutamate + Ammonia <=> ADP + Orthophosphate + L-Glutamine (R00253, EC 6.3.1.2). Catalysed by glutamine synthetase: glnA1 (Ngar_c13430), glnA2 (Ngar_c35220).
  D-Glycerate => 2-Phospho-D-glycerate. D-Glycerate + ATP <=> 2-Phospho-D-glycerate + ADP (R08572, EC 2.7.1.165). Catalysed by glycerate 2-kinase: ttuD (Ngar_c16000).
  Acetate => Acetyl-CoA. ATP + Acetate + CoA <=> AMP + Diphosphate + Acetyl-CoA (R00235, EC 6.2.1.1). Catalysed by acetyl-CoA synthetase: acsA1 (Ngar_c22900), acsA2 (Ngar_c34990).
  N-Formylderivatives => Formate. 10-Formyltetrahydrofolate + H2O <=> Formate + Tetrahydrofolate (R00944, EC 3.5.1.10). Catalysed by formyltetrahydrofolate deformylase: purU (Ngar_c22670).
